AGORA2 Brachyspira aalborgi PC4580III: Valine, leucine, and isoleucine metabolism
Organism: Brachyspira aalborgi PC4580III
24 reactions and 14 genes.

- (R)-2,3-Dihydroxy-3-methylpentanoate + NADP+ <-> (R)-3-Hydroxy-3-methyl-2-oxopentanoate + H+ + NADPH in the cytosol. (R)-2,3-Dihydroxy-3-methylpentanoate:NADP+ oxidoreductase (EC 1.1.1.86), encoded by Brachyspira_aalborgi_PC4580III__.RAST.CDS.548. MetaNetX MNXR83171.
- (S)-2-Aceto-2-hydroxybutanoate <-> (R)-3-Hydroxy-3-methyl-2-oxopentanoate in the cytosol. (S)-2-Aceto-2-hydroxybutanoate isomerase (EC 1.1.1.86, 5.4.99.3), encoded by Brachyspira_aalborgi_PC4580III__.RAST.CDS.548. MetaNetX MNXR76597.
- 2 isobutyryl-CoA(4-) + O2 -> 2 2-Methylprop-2-enoyl-CoA + 2 H2O in the cytosol. acyl-CoA dehydrogenase (Isobutiryl-CoA) (EC 1.3.8.1), encoded by Brachyspira_aalborgi_PC4580III__.RAST.CDS.3. MetaNetX MNXR428.
- (R)-2,3-Dihydroxy-3-methylbutanoate -> 3-methyl-2-oxobutanoate + H2O in the cytosol. dihydroxy-acid dehydratase (2,3-dihydroxy-3-methylbutanoate) (EC 4.2.1.9), encoded by Brachyspira_aalborgi_PC4580III__.RAST.CDS.1279. MetaNetX MNXR68691.
- 3-Carboxy-3-hydroxy-4-methylpentanoate + CoA + H+ <-> 3-methyl-2-oxobutanoate + Acetyl-CoA + H2O in the cytosol. 3-methyl-2-oxobutanoate synthase (EC 2.3.3.13, 4.1.3.12), encoded by Brachyspira_aalborgi_PC4580III__.RAST.CDS.547. MetaNetX MNXR3135.
- (R)-2,3-Dihydroxy-3-methylpentanoate -> 3-methyl-2-oxopentanoate + H2O in the cytosol. Dihydroxy-acid dehydratase (2,3-dihydroxy-3-methylpentanoate) (EC 4.2.1.9), encoded by Brachyspira_aalborgi_PC4580III__.RAST.CDS.1279. MetaNetX MNXR79704.
- 3-methyl-2-oxopentanoate + CoA + NAD+ -> 2-methylbutanoyl-CoA(4-) + CO2 + NADH in the cytosol. 2-oxoisovalerate dehydrogenase (acylating; 3-methyl-2-oxopentanoate) (EC 1.2.1.25), no gene assigned. MetaNetX MNXR79602.
- 2 2-methylbutanoyl-CoA(4-) + O2 -> 2 2-methylcrotonoyl-CoA(4-) + 2 H2O in the cytosol. (S)-2-methylbutanoyl-CoA:oxygen 2,3-oxidoreductase (EC 1.3.8.1), encoded by Brachyspira_aalborgi_PC4580III__.RAST.CDS.3. MetaNetX MNXR79601.
- 3-hydroxy-2-methylpropanoate + NAD+ -> 2-methyl-3-oxopropanoate + H+ + NADH in the cytosol. 3 hydroxyisobutyrate dehydrogenase (EC 1.1.1.31), encoded by Brachyspira_aalborgi_PC4580III__.RAST.CDS.840. MetaNetX MNXR2960.
- 2-methyl-3-oxopropanoate + CoA + NAD+ -> CO2 + NADH + Propanoyl-CoA in the cytosol. methylmalonate-semialdehyde dehydrogenase (EC 1.2.1.27), encoded by Brachyspira_aalborgi_PC4580III__.RAST.CDS.1206. MetaNetX MNXR3609.
- 3-Carboxy-2-hydroxy-4-methylpentanoate + NAD+ <-> 3-Carboxy-4-methyl-2-oxopentanoate + H+ + NADH in the cytosol. 3-isopropylmalate dehydrogenase (EC 1.1.1.85), encoded by Brachyspira_aalborgi_PC4580III__.RAST.CDS.544. MetaNetX MNXR3132.
- 3-Carboxy-2-hydroxy-4-methylpentanoate <-> 2-Isopropylmaleate + H2O in the cytosol. 3-isopropylmalate dehydratase (EC 4.2.1.33), encoded by Brachyspira_aalborgi_PC4580III__.RAST.CDS.545 or Brachyspira_aalborgi_PC4580III__.RAST.CDS.546 or (Brachyspira_aalborgi_PC4580III__.RAST.CDS.545 and Brachyspira_aalborgi_PC4580III__.RAST.CDS.546). MetaNetX MNXR3134.
- 2-Isopropylmaleate + H2O <-> 3-Carboxy-3-hydroxy-4-methylpentanoate in the cytosol. 2-isopropylmalate hydratase (EC 4.2.1.33), encoded by Brachyspira_aalborgi_PC4580III__.RAST.CDS.545 or Brachyspira_aalborgi_PC4580III__.RAST.CDS.546 or (Brachyspira_aalborgi_PC4580III__.RAST.CDS.545 and Brachyspira_aalborgi_PC4580III__.RAST.CDS.546). MetaNetX MNXR3133.
- (R)-2,3-Dihydroxy-3-methylbutanoate + NADP+ <-> (S)-2-Acetolactate + H+ + NADPH in the cytosol. ketol-acid reductoisomerase (2,3-dihydroxy-3-methylbutanoate) (EC 1.1.1.86), encoded by Brachyspira_aalborgi_PC4580III__.RAST.CDS.548. MetaNetX MNXR69294.
- (S)-2-Acetolactate + Thiamine diphosphate <-> Hydroxy ethyl Thiamin diphosphate + Pyruvate in the cytosol. 2-Acetolactate pyruvate-lyase (carboxylating) (EC 2.2.1.6), encoded by Brachyspira_aalborgi_PC4580III__.RAST.CDS.550 and Brachyspira_aalborgi_PC4580III__.RAST.CDS.549. MetaNetX MNXR70454.
- 2-Oxobutanoate + Hydroxy ethyl Thiamin diphosphate <-> (S)-2-Aceto-2-hydroxybutanoate + Thiamine diphosphate in the cytosol. (S)-2-Aceto-2-hydroxybutanoate pyruvate-lyase (carboxylating) (EC 2.2.1.6), encoded by Brachyspira_aalborgi_PC4580III__.RAST.CDS.550 and Brachyspira_aalborgi_PC4580III__.RAST.CDS.549. MetaNetX MNXR79679.
- H+ + Pyruvate + Thiamine diphosphate -> CO2 + Hydroxy ethyl Thiamin diphosphate in the cytosol. pyruvatethiamin diphosphate acetaldehydetransferase (EC 2.2.1.6), encoded by Brachyspira_aalborgi_PC4580III__.RAST.CDS.549 and Brachyspira_aalborgi_PC4580III__.RAST.CDS.550. MetaNetX MNXR73600.
- (S)-2-Acetolactate <-> 2-Oxo-3-hydroxyisovalerate in the cytosol. (S)-2-Acetolactate isomerase (EC 5.4.99.3, 1.1.1.86), encoded by Brachyspira_aalborgi_PC4580III__.RAST.CDS.548. MetaNetX MNXR74397.
- (R)-2,3-Dihydroxy-3-methylbutanoate + NADP+ <-> 2-Oxo-3-hydroxyisovalerate + H+ + NADPH in the cytosol. ketol-acid reductoisomerase (2,3-dihydroxy-3-methylbutanoate) (EC 1.1.1.86), encoded by Brachyspira_aalborgi_PC4580III__.RAST.CDS.548. MetaNetX MNXR74267.
- H2O + L-leucine + NAD+ <-> 4-methyl-2-oxopentanoate + H+ + NADH + Ammonium in the cytosol. L-leucine:NAD+ oxidoreductase(deaminating) (EC 1.4.1.9), no gene assigned. MetaNetX MNXR93704.
- 4-methyl-2-oxopentanoate + CoA + NAD+ <-> CO2 + Isovaleryl-CoA + NADH in the cytosol. 2-oxoisovalerate dehydrogenase (acylating; 4-methyl-2-oxopentaoate) (EC 1.2.1.25), no gene assigned. MetaNetX MNXR3955.
- 2-methylacetoacetyl-CoA(4-) + CoA -> Acetyl-CoA + Propanoyl-CoA in the cytosol. 2-Methylacetyl-CoA thiolase (EC 2.3.1.16), encoded by Brachyspira_aalborgi_PC4580III__.RAST.CDS.842. MetaNetX MNXR342.
- CoA + 3-oxopropanoate + NAD+ -> Acetyl-CoA + CO2 + NADH in the cytosol. methylmalonate-semialdehyde dehydrogenase (malonic semialdehyde) (EC 1.2.1.27), encoded by Brachyspira_aalborgi_PC4580III__.RAST.CDS.1206. MetaNetX MNXR3607.
- Acetoacetate + Succinyl-CoA <-> Acetoacetyl-CoA + Succinate in the cytosol. 3-oxoacid CoA-transferase (Succinyl-CoA: acetoacetate) (EC 2.8.3.5), encoded by Brachyspira_aalborgi_PC4580III__.RAST.CDS.1598 and Brachyspira_aalborgi_PC4580III__.RAST.CDS.1597. MetaNetX MNXR3946.

Genes: Brachyspira_aalborgi_PC4580III__.RAST.CDS.548, Brachyspira_aalborgi_PC4580III__.RAST.CDS.547, Brachyspira_aalborgi_PC4580III__.RAST.CDS.550, Brachyspira_aalborgi_PC4580III__.RAST.CDS.549, Brachyspira_aalborgi_PC4580III__.RAST.CDS.3, Brachyspira_aalborgi_PC4580III__.RAST.CDS.1279, Brachyspira_aalborgi_PC4580III__.RAST.CDS.840, Brachyspira_aalborgi_PC4580III__.RAST.CDS.544, Brachyspira_aalborgi_PC4580III__.RAST.CDS.545, Brachyspira_aalborgi_PC4580III__.RAST.CDS.546, Brachyspira_aalborgi_PC4580III__.RAST.CDS.842, Brachyspira_aalborgi_PC4580III__.RAST.CDS.1206, Brachyspira_aalborgi_PC4580III__.RAST.CDS.1598, Brachyspira_aalborgi_PC4580III__.RAST.CDS.1597